Lipoprotein biosynthesis (signal peptide cleavage) in Nocardioides panzhihuensis

Class: Protein modification. Proteins placed by automatic annotation (unreviewed entries).

Other members. Genes: lspA (BJ988_001187, A0A7Z0DJF5), lspA (BJ988_001688, A0A7Z0DKE8)
